One subsystem of EMBL GEMs Aeromicrobium marinum DSM 15272, a genome-scale metabolic model of Aeromicrobium marinum DSM 15272: 69 reactions and 43 genes.
The model file names no subsystems; reactions are grouped by the subsystem or pathway that their identifiers have in BiGG, VMH, KEGG or MetaCyc, so a group may be only a fragment of its pathway.

reaction | equation | compartment | EC | gene rule | PMID
Adenosine deaminase | Adenosine + H+ + H2O → Inosine + Ammonium | cytosol | 3.5.4.4 | WP_007078478.1 or WP_007079368.1 | -
Purine-nucleoside phosphorylase (Inosine) | Inosine + Phosphate ⇌ Hypoxanthine + Alpha-D-Ribose 1-phosphate | cytosol | 2.4.2.15 | WP_007078474.1 | -
Hypoxanthine dehydrogenase | H2O + Hypoxanthine + NAD+ → H+ + NADH + Xanthine | cytosol | 1.17.1.4 | WP_007076820.1 | -
Purine-nucleoside phosphorylase (Xanthosine) | Phosphate + Xanthosine ⇌ Alpha-D-Ribose 1-phosphate + Xanthine | cytosol | 2.4.2.1 | WP_007078474.1 | -
Purine-nucleoside phosphorylase (Adenosine) | Adenosine + Phosphate ⇌ Adenine + Alpha-D-Ribose 1-phosphate | cytosol | 2.4.2.1 | WP_007078474.1 | -
Adenine phosphoribosyltransferase | Adenine + 5-Phospho-alpha-D-ribose 1-diphosphate → AMP + Diphosphate | cytosol | 2.4.2.8 | WP_083788857.1 | -
Purine-nucleoside phosphorylase (Deoxyadenosine) | Deoxyadenosine + Phosphate ⇌ 2-Deoxy-D-ribose 1-phosphate + Adenine | cytosol | 2.4.2.1 | WP_007078474.1 | -
Deoxyuridine phosphorylase | Deoxyuridine + Phosphate ⇌ 2-Deoxy-D-ribose 1-phosphate + Uracil | cytosol | 2.4.2.4 | - | -
Purine-nucleoside phosphorylase (Deoxyguanosine) | Deoxyguanosine + Phosphate ⇌ 2-Deoxy-D-ribose 1-phosphate + Guanine | cytosol | 2.4.2.4 | WP_007078474.1 | -
Purine-nucleoside phosphorylase (Deoxyinosine) | Deoxyinosine + Phosphate ⇌ 2-Deoxy-D-ribose 1-phosphate + Hypoxanthine | cytosol | 2.4.2.4 | WP_007078474.1 | -
Thymidine phosphorylase | Phosphate + Thymidine ⇌ 2-Deoxy-D-ribose 1-phosphate + Thymine | cytosol | 2.4.2.4 | WP_007078481.1 | -
Hypoxanthine phosphoribosyltransferase (Hypoxanthine) | Hypoxanthine + 5-Phospho-alpha-D-ribose 1-diphosphate → IMP + Diphosphate | cytosol | 2.4.2.8 | WP_007078957.1 | -
Guanine phosphoribosyltransferase | Guanine + 5-Phospho-alpha-D-ribose 1-diphosphate → GMP + Diphosphate | cytosol | 2.4.2.8 | WP_007078957.1 or WP_083788857.1 | -
Guanylate kinase (GMP:ATP) | ATP + GMP ⇌ ADP + GDP | cytosol | 2.7.4.8 | WP_007077636.1 | -
Purine-nucleoside phosphorylase (Guanosine) | Guanosine + Phosphate ⇌ Guanine + Alpha-D-Ribose 1-phosphate | cytosol | 2.4.2.15 | WP_007078474.1 | -
Uracil phosphoribosyltransferase | 5-Phospho-alpha-D-ribose 1-diphosphate + Uracil → Diphosphate + UMP | cytosol | 2.4.2.9 | WP_007077628.1 or WP_007079136.1 | -
UMP kinase | ATP + UMP ⇌ ADP + UDP | cytosol | 2.7.4.4 | WP_007077460.1 or WP_007077692.1 | -
Xanthine dehydrogenase | H2O + NAD+ + Xanthine → H+ + NADH + Urate | cytosol | 1.17.1.4 | WP_007076820.1 | -
Adenylate kinase | AMP + ATP ⇌ 2 ADP | cytosol | 2.7.4.3 | WP_007078615.1 | -
Adentylate kinase (GTP) | AMP + GTP ⇌ ADP + GDP | cytosol | 2.7.4.4 | WP_007078615.1 | -
Adenylate cyclase | ATP → CAMP + Diphosphate | cytosol | 4.6.1.1 | WP_007077247.1 or WP_007077724.1 or WP_007078455.1 or WP_007079541.1 | -
3',5'-cyclic-nucleotide phosphodiesterase | CAMP + H2O → AMP + H+ | cytosol | 3.1.4.53 | - | -
Adenosine kinase | Adenosine + ATP → ADP + AMP + H+ | cytosol | 2.7.1.74 | WP_007078615.1 or WP_040320182.1 | -
ATP amine hydrolysis (spontaneous) | ATP + H+ + H2O → ITP + Ammonium | cytosol | 3.5.4.18 | none (spontaneous) | -
Adentylate kinase (ITP) | AMP + ITP ⇌ ADP + IDP | cytosol | - | WP_007078615.1 | -
Nucleoside-triphosphatase (ITP) | H2O + ITP → H+ + IDP + Phosphate | cytosol | 3.6.1.5 | WP_007077264.1 | -
Nucleoside triphosphate pyrophosphorylase (itp) | H2O + ITP → H+ + IMP + Diphosphate | cytosol | 3.6.1.8 | WP_007076960.1 or WP_083788898.1 | -
Cytosine deaminase | Cytosine + H+ + H2O → Ammonium + Uracil | cytosol | 3.5.4.1 | WP_040320897.1 | -
Cytidine deaminase | Cytidine + H+ + H2O → Ammonium + Uridine | cytosol | 3.5.4.5 | WP_083788899.1 | -
Cytidylate kinase (CMP) | ATP + CMP ⇌ ADP + CDP | cytosol | 2.7.4.25 | WP_007077692.1 | -
Nucleoside-diphosphate kinase (ATP:CDP) | ATP + CDP ⇌ ADP + CTP | cytosol | 2.7.4.6 | WP_007078314.1 | -
Nucleoside-triphosphatase (CTP) | CTP + H2O → CDP + H+ + Phosphate | cytosol | 3.6.1.5 | WP_007077264.1 | -
Ribonucleoside-diphosphate reductase (CDP) | CDP + Reduced thioredoxin → DCDP + H2O + Oxidized thioredoxin | cytosol | 1.17.4.1 | WP_007077976.1 or WP_007078014.1 or WP_007079286.1 or (WP_007077226.1 and WP_007077227.1) | -
Cytidylate kinase (dCMP) | ATP + DCMP ⇌ ADP + DCDP | cytosol | 2.7.4.25 | WP_007077692.1 | -
Nucleoside-diphosphate kinase (ATP:dCDP) | ATP + DCDP ⇌ ADP + DCTP | cytosol | 2.7.4.6 | WP_007078314.1 | -
DCTP deaminase | DCTP + H+ + H2O → DUTP + Ammonium | cytosol | 3.5.4.13 | WP_007079507.1 | -
DUTP diphosphatase | DUTP + H2O → DUMP + H+ + Diphosphate | cytosol | 3.6.1.23 | WP_007077920.1 | -
Thymidylate synthase | DUMP + 5,10-Methylenetetrahydrofolate → 7,8-Dihydrofolate + DTMP | cytosol | 2.1.1.45 | WP_007077506.1 or WP_007078762.1 | -
DTMP kinase | ATP + DTMP ⇌ ADP + DTDP | cytosol | 2.7.4.9 | WP_007079458.1 | -
Nucleoside-diphosphate kinase (ATP:dTDP) | ATP + DTDP ⇌ ADP + DTTP | cytosol | 2.7.4.6 | WP_007078314.1 | -
Nucleoside triphosphate pyrophosphorylase (dttp) | DTTP + H2O → DTMP + H+ + Diphosphate | cytosol | 3.6.1.19 | WP_083788898.1 | -
Nucleoside-diphosphate kinase (ATP:dUDP) | ATP + DUDP ⇌ ADP + DUTP | cytosol | 2.7.4.6 | WP_007078314.1 | -
Nucleoside triphosphate pyrophosphorylase (dctp) | DCTP + H2O → DCMP + H+ + Diphosphate | cytosol | 3.6.1.65 | WP_007077977.1 or WP_083788898.1 or WP_083788912.1 or WP_083788970.1 | -
Nucleoside triphosphate pyrophosphorylase (ctp) | CTP + H2O → CMP + H+ + Diphosphate | cytosol | 3.6.1.8 | WP_007077977.1 or WP_083788898.1 or WP_083788912.1 or WP_083788970.1 | -
Deoxyadenosine deaminase | Deoxyadenosine + H+ + H2O → Deoxyinosine + Ammonium | cytosol | 3.5.4.4 | WP_007079368.1 | -
Deoxyuridine kinase (ATP:Deoxyuridine) | ATP + Deoxyuridine → ADP + DUMP + H+ | cytosol | 2.7.1.21 | WP_007077930.1 | -
GTP diphosphohydrolase | GTP + 2 H2O → GMP + 2 H+ + 2 Phosphate | cytosol | 3.6.1.5 | WP_083788858.1 | -
GTP amine hydrolysis (spontaneous) | GTP + H+ + H2O → Ammonium + XTP | cytosol | - | none (spontaneous) | -
Nucleoside triphosphate pyrophosphorylase (xtp) | H2O + XTP → H+ + Diphosphate + Xanthosine 5'-phosphate | cytosol | 3.6.1.66 | WP_007076960.1 | -
Nucleoside-diphosphate kinase (ATP:GDP) | ATP + GDP ⇌ ADP + GTP | cytosol | 2.7.4.6 | WP_007078314.1 | -
Nucleoside-diphosphate kinase (ATP:UDP) | ATP + UDP ⇌ ADP + UTP | cytosol | 2.7.4.6 | WP_007078314.1 | -
Nucleoside triphosphate pyrophosphorylase (utp) | H2O + UTP → H+ + Diphosphate + UMP | cytosol | 3.6.1.8 | WP_083788898.1 | -
Nicotinate-nucleotide adenylyltransferase | ATP + H+ + Nicotinate D-ribonucleotide ⇌ Deamino-NAD+ + Diphosphate | cytosol | 2.7.7.18 | WP_083788891.1 | -
Nucleoside-triphosphatase (GTP) | GTP + H2O → GDP + H+ + Phosphate | cytosol | 3.6.5.6 | WP_007077264.1 | -
Nucleoside triphosphate pyrophosphorylase (gtp) | GTP + H2O → GMP + H+ + Diphosphate | cytosol | 3.6.1.8 | WP_083788898.1 or WP_083788903.1 or WP_083788970.1 | -
Nucleoside triphosphate pyrophosphorylase (atp) | ATP + H2O → AMP + H+ + Diphosphate | cytosol | 3.6.1.8 | WP_083788898.1 | -
Nucleoside triphosphate tripolyhydrolase | GTP + H2O → Guanosine + Inorganic triphosphate | cytosol | - | WP_007078214.1 | -
Guanosine kinase | ATP + Guanosine → ADP + GMP + H+ | cytosol | 2.7.1.73 | - | -
Ribonucleoside-diphosphate reductase (ADP) | ADP + Reduced thioredoxin → DADP + H2O + Oxidized thioredoxin | cytosol | 1.17.4.1 | WP_007077976.1 or WP_007078014.1 or WP_007079286.1 or (WP_007077226.1 and WP_007077227.1) | -
Deoxyadenylate kinase | ATP + DAMP ⇌ ADP + DADP | cytosol | 2.7.4.3 | WP_007078615.1 or WP_007079281.1 | -
Nucleoside-diphosphate kinase (ATP:dADP) | ATP + DADP ⇌ ADP + DATP | cytosol | 2.7.4.6 | WP_007078314.1 | -
Nucleoside triphosphate pyrophosphorylase (datp) | DATP + H2O → DAMP + H+ + Diphosphate | cytosol | 3.6.1.19 | WP_083788898.1 | -
Ribonucleoside-diphosphate reductase (GDP) | GDP + Reduced thioredoxin → DGDP + H2O + Oxidized thioredoxin | cytosol | 1.17.4.1 | WP_007077976.1 or WP_007078014.1 or WP_007079286.1 or (WP_007077226.1 and WP_007077227.1) | -
Deoxyguanylate kinase (dGMP:ATP) | ATP + DGMP ⇌ ADP + DGDP | cytosol | 2.7.4.8 | WP_007077636.1 | -
Nucleoside-diphosphate kinase (ATP:dGDP) | ATP + DGDP ⇌ ADP + DGTP | cytosol | 2.7.4.6 | WP_007078314.1 | -
Nucleoside triphosphate pyrophosphorylase (dgtp) | DGTP + H2O → DGMP + H+ + Diphosphate | cytosol | 3.6.1.19 | WP_083788898.1 or WP_083788903.1 or WP_083788970.1 | -
Nucleoside triphosphate tripolyhydrolase | DGTP + H2O → Deoxyguanosine + Inorganic triphosphate | cytosol | 3.1.5.1 | WP_007078214.1 | -
Ribonucleoside-diphosphate reductase (UDP) | Reduced thioredoxin + UDP → DUDP + H2O + Oxidized thioredoxin | cytosol | 1.17.4.1 | WP_007077976.1 or WP_007078014.1 or WP_007079286.1 or (WP_007077226.1 and WP_007077227.1) | -
Thymidine kinase (ATP:thymidine) | ATP + Thymidine → ADP + DTMP + H+ | cytosol | 2.7.1.21 | WP_007077930.1 | -

Subsystem: Nucleotide Salvage Pathway